Sulfur metabolism in Janibacter indicus CGMCC 1 12511
Subsystem of EMBL GEMs Janibacter indicus CGMCC 1 12511, a genome-scale metabolic model of Janibacter indicus CGMCC 1 12511. It holds 4 reactions and 3 genes.
The model file names no subsystems; reactions are grouped by the subsystem or pathway that their identifiers have in BiGG, VMH, KEGG or MetaCyc, so a group may be only a fragment of its pathway.

1. FMNH2 dependent monooxygenase (FDMOtau)
   Reduced FMN + O2 + Taurine => Aminoacetaldehyde + FMN + H+ + H2O + Sulfite  (cytosol)

2. Aminoacetaldehyde oxidation (ALDD31)
   Aminoacetaldehyde + H2O + NAD+ => Glycine + 2 H+ + NADH  (cytosol)
   Genes: WP_084449788.1

3. MSHAMID
   H2O + Bimane conjugated mycothiol (mtb) => 1D-myo-inositol 2-deoxy-D-glucopyranoside + Acetyl-cystine-bimane  (cytosol)
   Genes: WP_084450191.1

4. Mycothiol synthase (MSHS)
   Acetyl-CoA + Cys-1D-myo-inositol 2-deoxy-D-glucopyranoside => CoA + Mycothiol (reduced)  (cytosol)
   Genes: WP_084451577.1

Genes: WP_084449788.1, WP_084450191.1, WP_084451577.1